Organism: Dictyostelium discoideum

Inferred computationally, by protein orthology, from the curated human pathway; names of forms and residue numbers follow that pathway's proteins.

Steps, following the curated links (steps without a link are placed after those that make their inputs):

Reaction 1: Hikeshi binds HSP70s:ATP
Inputs: HSP70s:ATP + Hikeshi (DDB_G0281747)
Outputs: Hikeshi:HSP70s:ATP
Takes place in: cytosol
Where:
  HSP70s:ATP = any of HSPA1A:ATP, HSPA13:ATP, HSPA14:ATP, HSPA1L:ATP, HSPA2:ATP, HSPA4:ATP, HSPA4L:ATP, HSPA5:ATP, HSPA6:ATP, HSPA7:ATP, HSPA8:ATP, HSPA9:ATP
  HSPA1A:ATP = complex of hspB(2-641), ATP
  HSPA13:ATP = complex of Homologues of HSPA13, ATP
  Homologues of HSPA13 = any of hspB(23-471), HSPA13 (DDB_G0293678), HSPA13 (DDB_G0293674), HSPA13 (DDB_G0285709), hspE-2 (hspE-1)(23-471)
  HSPA14:ATP = complex of Homologues of HSPA14, ATP
  Homologues of HSPA14 = any of hspB(1-509), HSPA14 (DDB_G0293678), HSPA14 (DDB_G0293674), HSPA14 (DDB_G0285709), hspE-2 (hspE-1)(1-509)
  HSPA1L:ATP = complex of ATP, Homologues of HSPA1L
  Homologues of HSPA1L = any of hspB(1-641), HSPA1L (DDB_G0293678), HSPA1L (DDB_G0293674), HSPA1L (DDB_G0285709), hspE-2 (hspE-1)(1-641)
  HSPA2:ATP = complex of Homologues of HSPA2, ATP
  Homologues of HSPA2 = any of hspB(1-639), HSPA2 (DDB_G0293678), HSPA2 (DDB_G0293674), HSPA2 (DDB_G0285709), HSPA2 (hspE-1)
  HSPA4:ATP = complex of hspH(1-840), ATP
  HSPA4L:ATP = complex of hspH(1-839), ATP
  HSPA5:ATP = complex of bip2, ATP
  HSPA6:ATP = complex of ATP, Homologues of HSPA6
  Homologues of HSPA6 = any of hspB(1-643), HSPA6 (DDB_G0293678), HSPA6 (DDB_G0293674), HSPA6 (DDB_G0285709), HSPA6 (hspE-1)
  HSPA7:ATP = complex of Homologues of HSPA7, ATP
  Homologues of HSPA7 = any of hspB(1-367), HSPA7 (DDB_G0293678), HSPA7 (DDB_G0293674), HSPA7 (DDB_G0285709), HSPA7 (hspE-1)
  HSPA8:ATP = complex of Homologues of HSPA8, ATP
  Homologues of HSPA8 = any of hspB(2-646), HSPA8 (DDB_G0293678), HSPA8 (DDB_G0293674), HSPA8 (DDB_G0285709), HSPA8 (hspE-1)
  HSPA9:ATP = complex of mhsp70, ATP
  Hikeshi:HSP70s:ATP = complex of HSP70s:ATP, Hikeshi (DDB_G0281747)
Evidence (PubMed): 22541429

Reaction 2: HSP40s activate intrinsic ATPase activity of HSP70s in the nucleoplasm
Inputs: Hikeshi:HSP70s:ATP + H2O
Outputs: Pi + HSP70s:ADP + Hikeshi (DDB_G0281747)
Takes place in: nucleoplasm
Enzyme or catalyst: DNAJB1,B6,C2,C7, ATPase activator activity
Where:
  HSP70s:ADP = any of HSPA1A:ADP, HSPA13:ADP, HSPA14:ADP, HSPA1L:ADP, HSPA2:ADP, HSPA4:ADP, HSPA4L:ADP, HSPA5:ADP, HSPA6:ADP, HSPA7:ADP, HSPA8:ADP, HSPA9:ADP
  HSPA1A:ADP = complex of ADP, hspB(2-641)
  HSPA13:ADP = complex of ADP, Homologues of HSPA13
  HSPA14:ADP = complex of ADP, Homologues of HSPA14
  HSPA1L:ADP = complex of ADP, Homologues of HSPA1L
  HSPA2:ADP = complex of ADP, Homologues of HSPA2
  HSPA4:ADP = complex of ADP, hspH(1-840)
  HSPA4L:ADP = complex of ADP, hspH(1-839)
  HSPA5:ADP = complex of ADP, bip2
  HSPA6:ADP = complex of ADP, Homologues of HSPA6
  HSPA7:ADP = complex of ADP, Homologues of HSPA7
  HSPA8:ADP = complex of ADP, Homologues of HSPA8
  HSPA9:ADP = complex of ADP, mhsp70
  DNAJB1,B6,C2,C7 = any of DNAJC2 (DDB_G0278179), DNAJC7
Evidence (PubMed): 1586970

Reaction 3: HSP110s exchange ATP for ADP on HSP70s:ADP
Inputs: HSP70s:ADP + ATP
Outputs: HSP70s:ATP + ADP
Takes place in: cytosol
Enzyme or catalyst: hspH(1-858), adenyl-nucleotide exchange factor activity
Evidence (PubMed): 9305631, 18550409, 9873016, 8721986, 7585962
Leads to: step 4

Reaction 4: HSP40s activate intrinsic ATPase activity of HSP70s in the cytosol
Inputs: H2O + HSP70s:ATP
Outputs: HSP70s:ADP + Pi
Takes place in: cytosol
Enzyme or catalyst: DNAJB1,B6,C2,C7, ATPase activator activity
Evidence (PubMed): 1754405, 12853476, 1586970, 9920933, 15802566, 12974469, 10954706

Reaction 5: Constitutive phosphorylation by pERK1/2
Inputs: HSF1 (DDB_G0281165) + ATP
Outputs: p-S307-HSF1 (DDB_G0281165) + ADP
Takes place in: cytosol
Enzyme or catalyst: p-ERK dimer, protein serine/threonine kinase activity (EC 2.7.11.-)
Where:
  p-S307-HSF1 (DDB_G0281165): with O-phospho-L-serine at 307
  p-ERK dimer = any of p-T202, Y204 MAPK3 dimer, p-T185,Y187 MAPK1 dimer
  p-T202, Y204 MAPK3 dimer = complex of 2 p-T202,Y204-MAPK3 (glkA)
  p-T202,Y204-MAPK3 (glkA): with O-phospho-L-threonine at 202, O4'-phospho-L-tyrosine at 204
  p-T185,Y187 MAPK1 dimer = complex of 2 p-T185,Y187-MAPK1 (glkA)
  p-T185,Y187-MAPK1 (glkA): with O-phospho-L-threonine at 185, O4'-phospho-L-tyrosine at 187
Evidence (PubMed): 8946918, 9121459, 8940068, 12917326, 15364926
Leads to: step 7

Reaction 6: Constitutive phosphorylation by GSK3
Inputs: HSF1 (DDB_G0281165) + ATP
Outputs: p-S303-HSF1 (DDB_G0281165) + ADP
Takes place in: cytosol
Enzyme or catalyst: GSK3B (gskA), protein serine/threonine kinase activity (EC 2.7.11.-)
Where:
  p-S303-HSF1 (DDB_G0281165): with O-phospho-L-serine at 303
Evidence (PubMed): 8946918, 21253609, 9121459, 12665592, 8940068, 12917326, 9660838, 15364926
Leads to: step 7

Reaction 7: p-S303,307-HSF1 binds YWHAE (14-3-3)
Inputs: p-S303,307-HSF1 (DDB_G0281165) + YWHAE dimer
Outputs: p-S303,307-HSF1:YWHAE
Takes place in: cytosol
Where:
  p-S303,307-HSF1 (DDB_G0281165): with O-phospho-L-serine at 307, O-phospho-L-serine at 303
  YWHAE dimer = complex of 2 fttB
  p-S303,307-HSF1:YWHAE = complex of p-S303,307-HSF1 (DDB_G0281165), YWHAE dimer
Evidence (PubMed): 12917326, 15364926

Genes (15): DDB_G0278179, DDB_G0281165, DDB_G0281747, DDB_G0285709, DDB_G0293674, DDB_G0293678, bip2, dnajc7, fttB, glkA, gskA, hspB, hspE-1, hspH, mhsp70

Name of the pathway: Regulation of HSF1-mediated heat shock response
Reactome R-DDI-3371453; GO: regulation of cellular response to heat (GO:1900034)

Part of: Cellular response to heat stress

Evidence (PubMed): 7623826